MapMan bin: Lipid metabolism > sphingolipid biosynthesis > glycosylinositol phosphorylceramide (GIPC) biosynthesis > GIPC mannosyltransferase (GMT1)
Species: Beta vulgaris
Database: MapMan bin assignment (PLAZA 5.0)
Identifier: 5.4.14.3
Parent bin: Lipid metabolism > sphingolipid biosynthesis > glycosylinositol phosphorylceramide (GIPC) biosynthesis

Genes assigned to this bin (2):
- EL10Ac3g05759
- EL10Ac2g04802
